Glucan Metabolism in Thermomonospora chromogena DSM 43794
Subsystem of EMBL GEMs Thermomonospora chromogena DSM 43794, a genome-scale metabolic model of Thermomonospora chromogena DSM 43794. It holds 5 reactions and 3 genes.
The model file names no subsystems; reactions are grouped by the subsystem or pathway that their identifiers have in BiGG, VMH, KEGG or MetaCyc, so a group may be only a fragment of its pathway.

1. Glucan hydrolysis by beta-1,4- and beta-1,3 glucosidase
   3 H2O + Beta-1,3/1,4-glucan (Barley, n=4, Glc beta1->3,4 Glc) => 4 D-Glucose  (cytosol)
   Genes: WP_093257239.1 or WP_093259287.1

2. Glucan hydrolysis by beta-1,4- and beta-1,3 glucosidase
   5 H2O + Beta-1,3/1,4-glucan (Barley, n=6, Glc beta1->3,4 Glc) => 6 D-Glucose  (cytosol)
   Genes: WP_093257239.1 or WP_093259287.1

3. Glucan hydrolysis by beta-1,4- and beta-1,3 glucosidase
   249 H2O + Beta-1,3/1,4-glucan (Barley, n=1500, Glc beta1->3,4 Glc) => 250 Beta-1,3/1,4-glucan (Barley, n=6, Glc beta1->3,4 Glc)  (extracellular space)
   Genes: WP_093259794.1

4. Glucan hydrolysis by beta-1,4- and beta-1,3 glucosidase
   309 H2O + Beta-1,3/1,4-glucan (Barley, n=1500, Glc beta1->3,4 Glc) => 180 Beta-1,3/1,4-glucan (Barley, n=4, Glc beta1->3,4 Glc) + 130 Beta-1,3/1,4-glucan (Barley, n=6, Glc beta1->3,4 Glc)  (extracellular space)
   Genes: WP_093259794.1

5. Glucan hydrolysis by beta-1,4- and beta-1,3 glucosidase
   374 H2O + Beta-1,3/1,4-glucan (Barley, n=1500, Glc beta1->3,4 Glc) => 375 Beta-1,3/1,4-glucan (Barley, n=4, Glc beta1->3,4 Glc)  (extracellular space)
   Genes: WP_093259794.1

Genes: WP_093257239.1, WP_093259287.1, WP_093259794.1